Folate biosynthesis in Psychrobacter pacificensis DSM 23406
Subsystem of EMBL GEMs Psychrobacter pacificensis DSM 23406, a genome-scale metabolic model of Psychrobacter pacificensis DSM 23406. It holds 3 reactions and 2 genes.
The model file names no subsystems; reactions are grouped by the subsystem or pathway that their identifiers have in BiGG, VMH, KEGG or MetaCyc, so a group may be only a fragment of its pathway.

reaction | equation | compartment | EC | gene rule | PMID
Dihydroneopterin aldolase | Dihydroneopterin → Glycolaldehyde + 2 Amino 4 hydroxy 6 hydroxymethyl 7 8 dihydropteridine | cytosol | - | - | -
Dihydropteroate synthase | 4-Aminobenzoate + 2 Amino 4 hydroxy 6 hydroxymethyl 7 8 dihydropteridine → Dihydropteroate + H2O | cytosol | - | WP_093071183.1 | -
PABB | Chorismate + Ammonium → 4-amino-4-deoxychorismate + H2O | cytosol | 2.6.1.85 | WP_093070471.1 | -